1,4-dihydroxy-2-naphthoate biosynthesis in Actinokineospora alba

Class: Quinol/quinone metabolism. Proteins placed by automatic annotation (unreviewed entries).

Sub-pathway: 1,4-dihydroxy-2-naphthoate from chorismate
Step 2 of 7: 2-succinyl-5-enolpyruvyl-6-hydroxy-3-cyclohexene-1-carboxylic-acid synthase (EC 2.2.1.9). Genes: menD (SAMN05192558_113192, A0A1H0VCF3)
  isochorismate + 2-oxoglutarate + H(+) = 5-enolpyruvoyl-6-hydroxy-2-succinyl-cyclohex-3-ene-1-carboxylate + CO2 [RHEA:25593]
Step 4 of 7: o-succinylbenzoate synthase (EC 4.2.1.113). Genes: menC (SAMN05192558_108414, A0A1H0SDD8)
  (1R,6R)-6-hydroxy-2-succinyl-cyclohexa-2,4-diene-1-carboxylate = 2-succinylbenzoate + H2O [RHEA:10196]
Step 6 of 7: 1,4-dihydroxy-2-naphthoyl-CoA synthase (EC 4.1.3.36). Genes: menB (SAMN05192558_113194, A0A1H0VCE2)
  2-succinylbenzoyl-CoA + H(+) = 1,4-dihydroxy-2-naphthoyl-CoA + H2O [RHEA:26562]
